Protoheme biosynthesis in Winogradskyella thalassocola

Class: Porphyrin-containing compound metabolism. Proteins placed by automatic annotation (unreviewed entries).

Sub-pathway: protoheme from protoporphyrin-IX
Step 1 of 1: protoporphyrin ferrochelatase (EC 4.98.1.1); coproporphyrin ferrochelatase (EC 4.99.1.9). Genes: hemH (SAMN04489796_101399, A0A1G7WKF2)
  heme b + 2 H(+) = protoporphyrin IX + Fe(2+) [RHEA:22584]
  Fe-coproporphyrin III + 2 H(+) = coproporphyrin III + Fe(2+) [RHEA:49572]
